# Degradation of flavonoids - Amycolatopsis mediterranei S699
KEGG pathway amn00946
Organism: Amycolatopsis mediterranei S699 (Prokaryotes > Bacteria > Actinomycetota > Amycolatopsis)
Derived from the reference map by orthology, which does not show that the pathway is active here.
Class: Metabolism > Biosynthesis of other secondary metabolites

Flavonoids are polyphenolic compounds with the C6-C3-C6 skeleton structure. Natural flavonoids, including their O-glycoside and C-glycoside forms, are synthesized as plant secondary metabolites and thus ubiquitously found in foods of plant origin. Because of the potential health benefits of dietary flavonoids, there has been much interest in characterizing the involvement of gut microbiome and identifying key metabolites and their interactions. For example, equol metabolized from soy products is known to have estrogenic activity.

## Reactions
  Daidzin => Daidzein. Daidzin + H2O <=> Daidzein + beta-D-Glucose (R13051, EC 3.2.1.21). Catalysed by beta-glucosidase: RAM_04785, RAM_06570, RAM_08725, RAM_20400, RAM_22145, RAM_26745, RAM_37330, RAM_37935, RAM_38915, RAM_44210; beta-glucosidase: RAM_00430, RAM_12430, RAM_19650, RAM_26480, RAM_41720, RAM_42975.
  Genistin => Genistein. Genistin + H2O <=> Genistein + beta-D-Glucose (R13052, EC 3.2.1.21). Catalysed by beta-glucosidase: RAM_04785, RAM_06570, RAM_08725, RAM_20400, RAM_22145, RAM_26745, RAM_37330, RAM_37935, RAM_38915, RAM_44210; beta-glucosidase: RAM_00430, RAM_12430, RAM_19650, RAM_26480, RAM_41720, RAM_42975.
  Rutin => Isoquercitrin. Rutin + H2O <=> Isoquercitrin + beta-L-Rhamnose (R13063, EC 3.2.1.40). Catalysed by alpha-L-rhamnosidase: RAM_18645, RAM_26020, RAM_29495, RAM_29575.
  Isoquercitrin => Quercetin. Isoquercitrin + H2O <=> Quercetin + beta-D-Glucose (R13065, EC 3.2.1.21). Catalysed by beta-glucosidase: RAM_04785, RAM_06570, RAM_08725, RAM_20400, RAM_22145, RAM_26745, RAM_37330, RAM_37935, RAM_38915, RAM_44210; beta-glucosidase: RAM_00430, RAM_12430, RAM_19650, RAM_26480, RAM_41720, RAM_42975.
  Naringin => Naringenin 7-O-beta-D-glucoside. Naringin + H2O <=> Naringenin 7-O-beta-D-glucoside + beta-L-Rhamnose (R13064, EC 3.2.1.40). Catalysed by alpha-L-rhamnosidase: RAM_18645, RAM_26020, RAM_29495, RAM_29575.
  Naringenin 7-O-beta-D-glucoside => Naringenin. Naringenin 7-O-beta-D-glucoside + H2O <=> Naringenin + beta-D-Glucose (R13081, EC 3.2.1.21). Catalysed by beta-glucosidase: RAM_04785, RAM_06570, RAM_08725, RAM_20400, RAM_22145, RAM_26745, RAM_37330, RAM_37935, RAM_38915, RAM_44210; beta-glucosidase: RAM_00430, RAM_12430, RAM_19650, RAM_26480, RAM_41720, RAM_42975.
